# mTOR signaling pathway - Anopheles maculipalpis
KEGG pathway amap04150
Organism: Anopheles maculipalpis (Eukaryotes > Animals > Insects > Diptera)
Derived from the reference map by orthology, which does not show that the pathway is active here.
Only part of this genome's gene assignments is listed here.
Class: Environmental Information Processing > Signal transduction

Interactions and regulation (reference wiring, genes placed by orthology):
* Key: -> activation, -| inhibition, => induced expression, =| repressed expression, --- binding, -+- dissociation, ..> indirect effect, -/- lost interaction, ... state change.
* mio group (mio, Nup44A, Wdr24, Wdr59, Sec13) -| Iml1/Nprl2/Nprl3
* Iml1/Nprl2/Nprl3 -| RagA-B
* RagA-B --- RagC-D
* mnd --- CD98hc
* AMP -> AMPKalpha
* AMPKalpha -> the complex of gig + TBC1d7 (phosphorylation)
* AMPKalpha -| Tor (phosphorylation)
* the complex of gig + TBC1d7 -| Rheb
* Rheb -> Tor
* Tor --- Lst8; raptor; Tti1
* Tor -> CLIP-190; Lpin; S6k (phosphorylation)
* Tor -| Atg1 (phosphorylation)
* S6k -> eIF4B; RpS6 (phosphorylation)
* the complex of Lkb1 + Stlk -> AMPKalpha (phosphorylation)
* Vha55 group (Vha55, Vha44, Vha26, Vha14-1, VhaSFD, 126557440 [ATPeV1A], 126565286 [ATPeV1D]) -> Lamtor1 group (Lamtor1, Lamtor2, Lamtor3, Lamtor4)
* Lamtor1 group -> the complex of RagA-B + RagC-D
* the complex of RagA-B + RagC-D -> Tor
* 126561373 [FNIP2] --- BHD
* the complex of BHD + 126561373 [FNIP2] -> the complex of RagA-B + RagC-D
* Skp2 -| RagA-B (ubiquitination)
* wg group (wg, Wnt6, Wnt4, Wnt10) -> the complex of fz group (fz, fz4, fz2, 126562085 [FZDN]) + arr
* the complex of fz group + arr -> dsh
* dsh -| 126557098 [GSK3B]
* 126557098 [GSK3B] -> the complex of gig + TBC1d7 (phosphorylation)
* fz group --- arr
* IKKbeta -| the complex of gig + TBC1d7 (phosphorylation)
* 126568735 [INSR] -> drk
* drk -> Sos
* Sos -> Ras85D
* Ras85D -> 126561740 [BRAF]
* 126561740 [BRAF] -> Dsor1 (phosphorylation)
* Dsor1 -> rl (phosphorylation)
* rl -> 126557033 [RPS6KA] (phosphorylation)
* rl -| the complex of gig + TBC1d7 (phosphorylation)
* 126557033 [RPS6KA] -| the complex of gig + TBC1d7 (phosphorylation)
* Pi3K92E/Pi3K21B -> Phosphatidylinositol-3,4,5-trisphosphate
* Pi3K92E/Pi3K21B -> Tor (phosphorylation)
* Phosphatidylinositol-3,4,5-trisphosphate -> Pdk1
* Pdk1 -> Akt (phosphorylation)
* Akt -| the complex of gig + TBC1d7 (phosphorylation)
* Tor --- rictor
* Tor -> Rho1; Pkc53E (phosphorylation)
* rictor --- Sin1

Genes:
* Wnt6 (126564674): wingless-type MMTV integration site family, member 6 [K00445]
* Pi3K92E (126567510): phosphatidylinositol 4,5-bisphosphate 3-kinase catalytic subunit beta isoform [K00922; EC 2.7.1.153]
* Wnt4 (126564854): wingless-type MMTV integration site family, member 9 [K01064]
* Wnt10 (126565877): wingless-type MMTV integration site family, member 10 [K01357]
* VhaSFD (126564459): V-type H+-transporting ATPase subunit H [K02144]
* 126557440: V-type proton ATPase catalytic subunit A [K02145; EC 7.1.2.2]
* Vha55 (126557830): V-type H+-transporting ATPase subunit B [K02147]
* Vha44 (126562432): V-type H+-transporting ATPase subunit C [K02148]
* 126565286: V-type H+-transporting ATPase subunit D [K02149]
* Vha26 (126558979): V-type H+-transporting ATPase subunit E [K02150]
* Vha14-1 (126559418): V-type H+-transporting ATPase subunit F [K02151]
* dsh (126557384): segment polarity protein dishevelled [K02353]
* fz4 (126564360): frizzled 4 [K02354]
* fz2 (126555976): frizzled 5/8 [K02375]
* fz (126568011): frizzled 1/7 [K02432]
* Pi3K21B (126563530): phosphoinositide-3-kinase regulatory subunit alpha/beta/delta [K02649]
* Pkc53E (126567965): protein kinase C, brain isozyme [K02677; EC 2.7.11.13]
* RpS6 (126558087): 40S ribosomal protein S6 isoform X1 [K02991]
* arr (126559926): low density lipoprotein receptor-related protein 5/6 [K03068]
* 126557098: protein kinase shaggy-like [K03083; EC 2.7.11.26]
* Sos (126565772): son of sevenless [K03099]
* wg (126564725): wingless-type MMTV integration site family, member 1 [K03209]
* eIF4B (126556683): translation initiation factor 4B [K03258]
* Skp2 (126562490): F-box and leucine-rich repeat protein 1 (S-phase kinase-associated protein 2) [K03875]
* drk (126556319): growth factor receptor-bound protein 2 [K04364]
* 126561740: raf homolog serine/threonine-protein kinase Raf isoform X1 [K04365; EC 2.7.11.1]
* Dsor1 (126558190): dual specificity mitogen-activated protein kinase kinase dSOR1 [K04368; EC 2.7.12.2]
* Lamtor3 (126561394): ragulator complex protein LAMTOR3 [K04370]
* rl (126564810): mitogen-activated protein kinase 1 [K04371; EC 2.7.11.24]
* 126557033: ribosomal protein S6 kinase 2 beta-like [K04373; EC 2.7.11.1]
* Akt (126557571): RAC serine/threonine-protein kinase [K04456; EC 2.7.11.1]
* Rho1 (126563013): Ras homolog gene family, member A [K04513]
* 126568735: LOW QUALITY PROTEIN: insulin-like receptor [K04527; EC 2.7.10.1]
* S6k (126561159): ribosomal protein S6 kinase beta-2 [K04688; EC 2.7.11.1]
* 126562085: frizzled [K04690]
* Pdk1 (126557483): 3-phosphoinositide-dependent protein kinase 1 [K06276; EC 2.7.11.1]
* CD98hc (126556760): solute carrier family 3, member 2 [K06519]
* AMPKalpha (126557580): 5'-AMP-activated protein kinase catalytic subunit alpha-2 [K07198; EC 2.7.11.31]
* Tor (126563728): serine/threonine-protein kinase Tor [K07203; EC 2.7.11.1]
* raptor (126563851): regulatory associated protein of mTOR [K07204]
* gig (126567729): tuberous sclerosis 2 [K07207]
* Rheb (126559084): Ras homolog enriched in brain [K07208]
* IKKbeta (126560544): inhibitor of nuclear factor kappa-B kinase subunit beta [K07209; EC 2.7.11.10]
* Lkb1 (126557613): serine/threonine-protein kinase stk11 [K07298; EC 2.7.11.1]
* Ras85D (126559155): GTPase KRas [K07827]
* Lst8 (126559146): target of rapamycin complex subunit LST8 [K08266]
* rictor (126562895): rapamycin-insensitive companion of mTOR [K08267]
* Atg1 (126568830): serine/threonine-protein kinase ULK2 [K08269; EC 2.7.11.1]
* Stlk (126564941): STE20-related kinase adapter protein alpha [K08271]
* BHD (126562170): folliculin [K09594]
* CLIP-190 (126563762): CAP-Gly domain-containing linker protein 1 [K10421]
* mnd (126568156): Y+L amino acid transporter 2 isoform X1 [K13780]
* Sec13 (126558563): protein transport protein SEC13 [K14004]
* Nup44A (126562502): nucleoporin SEH1 [K14299]
* Lpin (126561453): phosphatidate phosphatase LPIN3 [K15728; EC 3.1.3.4]
* RagA-B (126558300): Ras-related GTP-binding protein A/B [K16185]
* RagC-D (126561203): Ras-related GTP-binding protein C/D [K16186]
* TBC1d7 (126558667): TBC1 domain family member 7 [K20396]
* Lamtor1 (126556347): ragulator complex protein LAMTOR1 [K20397]
* Lamtor2 (126563316): ragulator complex protein LAMTOR2 [K20398]
* Lamtor4 (126563368): ragulator complex protein LAMTOR4 [K20399]
* 126561373: folliculin-interacting protein 2 [K20401]
* Tti1 (126556919): TELO2-interacting protein 1 [K20403]
* Iml1 (126561339): SEA/GATOR complex protein SEA1/DEPDC5 [K20404]
* Nprl2 (126563624): nitrogen permease regulator 2 [K20405]
* Nprl3 (126567970): nitrogen permease regulator 3 [K20406]
* mio (126564095): SEA/GATOR complex protein SEA4/MIOS [K20407]
* Wdr24 (126557133): SEA/GATOR complex protein SEA2/WDR24 [K20408]
* Wdr59 (126564020): SEA/GATOR complex protein SEA3/WDR59 [K20409]
* Sin1 (126564465): target of rapamycin complex 2 subunit MAPKAP1/AVO1 [K20410]
